Alanine, aspartate and glutamate metabolism - Agromyces badenianii
KEGG pathway agm00250
Organism: Agromyces badenianii (Prokaryotes > Bacteria > Actinomycetota > Agromyces)
The steps and any description are KEGG's general ones. This genome's genes are matched to them by orthology.
Class: Metabolism > Amino acid metabolism

[GABA (gamma-Aminobutyrate) shunt (module M00027, complete in this genome)]
1) L-Glutamate => 4-Aminobutanoate. L-Glutamate <=> 4-Aminobutanoate + CO2 (R00261, EC 4.1.1.15). Catalysed by glutamate decarboxylase: DCE93_14100.
2) 4-Aminobutanoate <=> Succinate semialdehyde. 4-Aminobutanoate + 2-Oxoglutarate <=> Succinate semialdehyde + L-Glutamate (R01648, EC 2.6.1.19). Catalysed by 4-aminobutyrate aminotransferase / (S)-3-amino-2-methylpropionate transaminase / 5-aminovalerate transaminase: gabT (DCE93_01885), gabT (DCE93_04970).
3) Succinate semialdehyde => Succinate. Succinate semialdehyde + NAD+ + H2O <=> Succinate + NADH + H+ (R00713, EC 1.2.1.16). Catalysed by succinate-semialdehyde dehydrogenase / glutarate-semialdehyde dehydrogenase: DCE93_01890, DCE93_02035, gabD2 (DCE93_04190). Alternatively: Succinate semialdehyde + NADP+ + H2O <=> Succinate + NADPH + H+ (R00714, EC 1.2.1.16, 1.2.1.79). Catalysed by succinate-semialdehyde dehydrogenase / glutarate-semialdehyde dehydrogenase: DCE93_01890, DCE93_02035, gabD2.

[Further reactions]
- L-Glutamate <=> Ammonia + 2-Oxoglutarate. L-Glutamate + NADP+ + H2O <=> 2-Oxoglutarate + Ammonia + NADPH + H+ (R00248, EC 1.4.1.13, 1.4.1.4). Catalysed by glutamate dehydrogenase (NADP+): DCE93_01080; glutamate synthase (NADPH) large chain: DCE93_08010; glutamate synthase (NADPH) small chain: gltD (DCE93_08005).
- L-Glutamine + 2-Oxoglutarate => L-Glutamate. 2 L-Glutamate + NADP+ <=> L-Glutamine + 2-Oxoglutarate + NADPH + H+ (R00114, EC 1.4.1.13). Catalysed by glutamate synthase (NADPH) large chain: DCE93_08010; glutamate synthase (NADPH) small chain: gltD.
- L-Glutamate => L-Glutamine. ATP + L-Glutamate + Ammonia <=> ADP + Orthophosphate + L-Glutamine (R00253, EC 6.3.1.2). Catalysed by glutamine synthetase: DCE93_07150, glnA (DCE93_07160).
- L-Glutamine => Ammonia + L-Glutamate. L-Glutamine + H2O <=> L-Glutamate + Ammonia (R00256, EC 3.5.1.2, 6.3.5.5). Catalysed by glutaminase: glsA (DCE93_12450); carbamoyl-phosphate synthase large subunit: carB (DCE93_08115); carbamoyl-phosphate synthase small subunit: DCE93_08120; phosphoribosylformylglycinamidine synthase subunit PurQ / glutaminase: DCE93_13300.
- L-Glutamine => Carbamoyl phosphate. 2 ATP + L-Glutamine + HCO3- + H2O <=> 2 ADP + Orthophosphate + L-Glutamate + Carbamoyl phosphate (R00575, EC 6.3.5.5). Catalysed by carbamoyl-phosphate synthase large subunit: carB; carbamoyl-phosphate synthase small subunit: DCE93_08120.
- L-Glutamine => D-Glucosamine 6-phosphate. L-Glutamine + D-Fructose 6-phosphate <=> L-Glutamate + D-Glucosamine 6-phosphate (R00768, EC 2.6.1.16). Catalysed by glutamine---fructose-6-phosphate transaminase (isomerizing): glmS (DCE93_11380).
- L-Glutamine => 5-Phosphoribosylamine. 5-Phosphoribosylamine + Diphosphate + L-Glutamate <=> L-Glutamine + 5-Phospho-alpha-D-ribose 1-diphosphate + H2O (R01072, EC 2.4.2.14). Catalysed by amidophosphoribosyltransferase: DCE93_13235.
- (S)-1-Pyrroline-5-carboxylate <=> L-Glutamate. (S)-1-Pyrroline-5-carboxylate + NAD+ + 2 H2O <=> L-Glutamate + NADH + H+ (R00707, EC 1.2.1.88). Catalysed by RHH-type transcriptional regulator, proline utilization regulon repressor / proline dehydrogenase / delta 1-pyrroline-5-carboxylate dehydrogenase: DCE93_00880.
- (S)-1-Pyrroline-5-carboxylate <=> L-Glutamate. (S)-1-Pyrroline-5-carboxylate + NADP+ + 2 H2O <=> L-Glutamate + NADPH + H+ (R00708, EC 1.2.1.88). Catalysed by RHH-type transcriptional regulator, proline utilization regulon repressor / proline dehydrogenase / delta 1-pyrroline-5-carboxylate dehydrogenase: DCE93_00880.
- Pyruvate => L-Alanine. L-Alanine + NAD+ + H2O <=> Pyruvate + Ammonia + NADH + H+ (R00396, EC 1.4.1.1). Catalysed by alanine dehydrogenase: ald (DCE93_03245).
- L-Aspartate <=> Oxaloacetate. L-Aspartate + 2-Oxoglutarate <=> Oxaloacetate + L-Glutamate (R00355, EC 2.6.1.1). Catalysed by aspartate aminotransferase: DCE93_01985; aspartate aminotransferase: DCE93_02095.
- L-Aspartate => Oxaloacetate. L-Aspartate + H2O + Oxygen <=> Oxaloacetate + Ammonia + Hydrogen peroxide (R00357, EC 1.4.3.16). Catalysed by L-aspartate oxidase: nadB (DCE93_04025).
- L-Aspartate => Fumarate. L-Aspartate <=> Fumarate + Ammonia (R00490, EC 4.3.1.1). Catalysed by aspartate ammonia-lyase: aspA (DCE93_05295).
- L-Aspartate <=> L-Asparagine. ATP + L-Aspartate + L-Glutamine + H2O <=> AMP + Diphosphate + L-Asparagine + L-Glutamate (R00578, EC 6.3.5.4). Catalysed by asparagine synthase (glutamine-hydrolysing): DCE93_12105.
- L-Aspartate => N6-(1,2-Dicarboxyethyl)-AMP. GTP + IMP + L-Aspartate <=> GDP + Orthophosphate + N6-(1,2-Dicarboxyethyl)-AMP (R01135, EC 6.3.4.4). Catalysed by adenylosuccinate synthase: DCE93_13475.
- N6-(1,2-Dicarboxyethyl)-AMP => Fumarate. N6-(1,2-Dicarboxyethyl)-AMP <=> Fumarate + AMP (R01083, EC 4.3.2.2). Catalysed by adenylosuccinate lyase: DCE93_14190.
- L-Aspartate => N-Carbamoyl-L-aspartate. Carbamoyl phosphate + L-Aspartate <=> Orthophosphate + N-Carbamoyl-L-aspartate (R01397, EC 2.1.3.2). Catalysed by aspartate carbamoyltransferase catalytic subunit: DCE93_08135.
- L-Aspartate => N-(L-Arginino)succinate. ATP + L-Citrulline + L-Aspartate <=> AMP + Diphosphate + N-(L-Arginino)succinate (R01954, EC 6.3.4.5). Catalysed by argininosuccinate synthase: DCE93_13485.
- N-(L-Arginino)succinate => Fumarate. N-(L-Arginino)succinate <=> Fumarate + L-Arginine (R01086, EC 4.3.2.1). Catalysed by argininosuccinate lyase: argH (DCE93_05905).

[Compounds on the reference map, across all species]
Ammonia; Pyruvate; L-Glutamate; 2-Oxoglutarate; Oxaloacetate; L-Alanine; Succinate; L-Aspartate; L-Glutamine; Fumarate; L-Asparagine; Citrate; Carbamoyl phosphate; Succinate semialdehyde; 4-Aminobutanoate; D-Glucosamine 6-phosphate; D-Aspartate; N-Carbamoyl-L-aspartate; 2-Oxoglutaramate; N-Acetyl-L-aspartate; 2-Oxosuccinamate; 5-Phosphoribosylamine; N-(L-Arginino)succinate; N6-(1,2-Dicarboxyethyl)-AMP; (S)-1-Pyrroline-5-carboxylate; N-Acetylaspartylglutamate; beta-Citryl-L-glutamate; N-Acetylaspartylglutamylglutamate

[Modules complete in this genome]
- GABA (gamma-Aminobutyrate) shunt (M00027)

[Related pathways]
- Glycolysis / Gluconeogenesis; Citrate cycle (TCA cycle); Arginine biosynthesis; Purine metabolism; Pyrimidine metabolism; Glycine, serine and threonine metabolism; Monobactam biosynthesis; Lysine biosynthesis; Arginine and proline metabolism; Histidine metabolism; beta-Alanine metabolism; Cyanoamino acid metabolism; D-Amino acid metabolism; Glutathione metabolism; Amino sugar and nucleotide sugar metabolism; Pyruvate metabolism; Glyoxylate and dicarboxylate metabolism; Butanoate metabolism; C5-Branched dibasic acid metabolism; Nicotinate and nicotinamide metabolism; Pantothenate and CoA biosynthesis; Porphyrin metabolism; Nitrogen metabolism
